N(7)-methylguanine-tRNA biosynthesis in Flavobacterium magnum

Class: tRNA modification. Proteins placed by automatic annotation (unreviewed entries).

Member: tRNA (guanine(46)-N(7))-methyltransferase (EC 2.1.1.33). Genes: trmB (HYN48_02050, A0A2S0RBN6)
  guanosine(46) in tRNA + S-adenosyl-L-methionine = N(7)-methylguanosine(46) in tRNA + S-adenosyl-L-homocysteine [RHEA:42708]
